EMBL GEMs Photobacterium profundum SS9: Exchange and demand reactions
Organism: Photobacterium profundum SS9
270 reactions.

Boundary reactions, extracellular space, both ways: (S)-Propane-1,2-diol; D-Glucose; H2O; 1,4-alpha-D-glucan; 2',3'-Cyclic AMP; 2',3'-Cyclic CMP; 2',3'-Cyclic GMP; 2',3'-Cyclic UMP; 2,3-diaminopropionate; H+; 2 Hydroxymethyl phenol; 2-Phosphoglycolate; 3,4-Dihydroxybenzoate; 3,4-Dihydroxyphenylacetaldehyde; L-Leucine; 3'-AMP; 3'-cmp; 3'-GMP; 3 Hydroxyphenylacetic acid; 3-Methylbutanoic acid; L-alanine-D-glutamate-meso-2,6-diaminoheptanedioate; 3'-UMP; 4-Hydroxyphenylacetaldehyde; L-Alanine; Chloride; L-alanine-D-glutamate-meso-2,6-diaminoheptanedioate-D-alanine; Dextrin; Starch; L-Arabinose; 4-Aminobutanoate; Acetaldehyde; N-Acetyl-D-galactosamine 1-phosphate; N-Acetyl-D-glucosamine 1-phosphate; N-Acetyl-D-glucosamine; Acetate; Choline; N-Acetylneuraminate; Phosphate; O-Acetyl-L-serine; Adenosine; Inosine; Ammonium; Adenine; Agmatine; L-Malate; D-Alanyl-D-alanine; L-Asparagine; L-Cysteine; D-Alanine; L-Glutamine; Glycine; L-Serine; L-Threonine; L-Arginine; AMP; Cys-Gly; Maltose; Maltotriose; N-Acetyl-D-glucosamine(anhydrous)N-Acetylmuramic acid; D Arabinose; Fe3+; Arbutin; L-Lysine; Ornithine; L-Ascorbate; L-Aspartate; L-Phenylalanine; Arsenite; Arsenate; Potassium; L-Proline; Cellobiose; Methanol; Butyrate (n-C4:0); Calcium; Choline sulfate; N,N'-diacetylchitobiose; Citrate; Magnesium; Mn2+; Co2+; Zinc; Succinate; Formate; Cold adapted KDO(2)-lipid (A); Oxalate; CMP; CO2; Cytosine; Cu2+; Cu+; Hydrogen cyanide; O2; L-Glutamate; Cytidine; Deoxyadenosine; Deoxyinosine; DAMP; Decanoate (n-C10:0); DCMP; Deoxycytidine; Dodecanoate (n-C12:0); DGMP; Deoxyguanosine; Dihydroxyacetone; DIMP; D-Lactate; Dimethyl sulfide; Dimethyl sulfoxide; Dopamine; D-Serine; DTMP; DUMP; Deoxyuridine; 1-deoxy-D-xylulose; Phosphoethanolamine KDO(2)-lipid (A); D-Galacturonate; Hexadecanoate (n-C16:0); Hexadecenoate (n-C16:1); Octadecanoate (n-C18:0); Octadecenoate (n-C18:1); Tetradecanoate (n-C14:0); Ethanolamine; Ethanol; H2; D-Fructose 6-phosphate; Formaldehyde; Fe2+; Enterochelin; Fe-enterobactin; Formamide; D-Fructose; D-Fructuronate; Fumarate; D-Glucose 1-phosphate; Sn-Glycero-3-phosphocholine; Sn-Glycero-3-phosphoethanolamine; Glycerophosphoglycerol; Sn-Glycero-3-phospho-1-inositol; Glycerophosphoserine; D-Glucose 6-phosphate; Alpha-D-Galactose 1-phosphate; D-Galactose; Beta D-Galactose; D-Glucosamine 6-phosphate; GDP; Reduced glutathione; D-Gluconate; D-Glucuronate 1-phosphate; D-Glucuronate.
Boundary reactions, extracellular space, both ways: Beta-1,3/1,4-glucan (Barley, n=6, Glc beta1->3,4 Glc); Beta-1,3/1,4-glucan (Barley, n=4, Glc beta1->3,4 Glc); Glycerol 3-phosphate; D-Glyceraldehyde; Glycine betaine; Glycerol 2-phosphate; Glycolate; Glycerol; 4-Amino-4-deoxy-L-arabinose modified core oligosaccharide lipid A (G. metallireducens, variant 1); GMP; Guanosine; Oxidized glutathione; Hydrogen peroxide; GTP; Guanine; Hydrogen sulfide; L-Histidine; L-Homoserine; 4-Hydroxyphenylacetate; Hydroquinone; Hypoxanthine; Hexanoate (n-C6:0); Taurine; Isobutyrate; L-Isoleucine; IMP; Indole; Myo-Inositol; KDO(2)-lipid IV(A); Lactose; L-alanine-D-glutamate; L-alanine-L-glutamate; KDO(2)-lipid (A); Lipoate; L-Lactate; Laminaribiose; Maltohexaose; Maltopentaose; Maltotetraose; D-Mannose 6-phosphate; D-Mannose; Mannotetraose; Melibiose; L-Methionine; D-Mannitol; Molybdate; Undecaprenyl diphosphate; Methanesulfonate; Nitrous oxide; Nitrogen; Nicotinate; NMN; Nitrite; UMP; N Ribosylnicotinamide C11H15N2O5; Nitrate; Nitric oxide; Uridine; Oxaloacetate; Octanoate (n-C8:0); Phenylacetaldehyde; (R)-Pantothenate; Propanal; Propionate (n-C3:0); Phenylpropanoate; L-Prolinylglycine; Putrescine; Pyridoxamine; Pyruvate; Quinate; UDPglucose; Sulfate; L-Tryptophan; L-Tyrosine; L-Valine; Raffinose; Spermidine; Thiocyanate; UDPgalactose; Urea; D-Ribose; Salmochelin-S4-Fe-III; Salmochelin-S4; Salicin; D-Sorbitol; Sulfite; Sulfur; Sucrose; D-tartrate; Tetrathionate; Thiamin; Thymidine; Trimethylamine; Trimethylamine N-oxide; Toluene; Trehalose; Thiosulfate; Tetradecenoate (n-C14:1); Tyramine; UDP-N-acetyl-D-glucosamine; Undecaprenyl phosphate; UDP-N-acetyl-D-galactosamine; UDP-D-glucuronate; Uracil; Xanthine; Xanthosine 5'-phosphate; Xanthosine; Xylan (4 backbone units, 1 glcur side chain); Xylotriose; D-Xylose; Xylobiose.
Boundary reactions, cytosol, leaves the system: 2-Octaprenyl-6-hydroxyphenol; P-Cresol; 4-Hydroxy-benzyl alcohol; 5'-deoxyribose; Bis-molybdopterin guanine dinucleotide; Heme O; 4-hydroxy-5-methyl-3(2H)-furanone; Lipoate (protein bound); Siroheme.